Gut microbiome atlas model msp_0533: Inositol phosphate metabolism
Organism: unclassified Roseburia (metagenomic species pangenome msp_0533)
3 reactions.
The model file names no subsystems; reactions are grouped by the subsystem or pathway that their identifiers have in BiGG, VMH, KEGG or MetaCyc, so a group may be only a fragment of its pathway.

- H2O + Inositol 1-phosphate -> Phosphate + H+ + L-Inositol in the cytosol. myo-Inositol 1-phosphate phosphahydrolase (EC 3.1.3.25), no gene assigned.
- H2O + Inositol 4-phosphate -> Phosphate + H+ + L-Inositol in the cytosol. myo-Inositol 4-phosphate phosphahydrolase (EC 3.1.3.25), no gene assigned.
- ATP + 1-Phosphatidyl-myo-inositol -> ADP + Phosphatidylinositol 4-phosphate in the cytosol. ATP:1-Phosphatidyl-1D-myo-inositol 4-phosphotransferase (EC 2.7.1.67), no gene assigned.